7,8-dihydroneopterin triphosphate biosynthesis in Candidatus Arsenophonus lipoptenae

Class: Cofactor biosynthesis. Proteins placed by automatic annotation (unreviewed entries).

Sub-pathway: 7,8-dihydroneopterin triphosphate from GTP
Step 1 of 1: GTP cyclohydrolase I (EC 3.5.4.16). Genes: folE (AUT07_00304, A0A109QE31)
  GTP + H2O = 7,8-dihydroneopterin 3'-triphosphate + formate + H(+) [RHEA:17473]
